Pathway: N-Glycan biosynthesis - Musca domestica (house fly)
KEGG pathway mde00510
Organism: Musca domestica (house fly) (Eukaryotes > Animals > Insects > Diptera)
Genes are placed on KEGG's reference pathway by orthology. The organism may not use every step.
Class: Metabolism > Glycan biosynthesis and metabolism

N-glycans or asparagine-linked glycans are major constituents of glycoproteins in eukaryotes. N-glycans are covalently attached to asparagine with the consensus sequence of Asn-X-Ser/Thr by an N-glycosidic bond, GlcNAc b1- Asn. Biosynthesis of N-glycans begins on the cytoplasmic face of the ER membrane with the transferase reaction of UDP-GlcNAc and the lipid-like precursor P-Dol (dolichol phosphate) to generate GlcNAc a1- PP-Dol. After sequential addition of monosaccharides by ALG glycosyltransferases, the N-glycan precursor is attached by the OST (oligosaccharyltransferase) complex to the polypeptide chain that is being synthesized and translocated through the ER membrane. The protein-bound N-glycan precursor is subsequently trimmed, extended, and modified in the ER and Golgi by a complex series of reactions catalyzed by membrane-bound glycosidases and glycosyltransferases. N-glycans thus synthesized are classified into three types: high-mannose type, complex type, and hybrid type. Defects in N-glycan biosynthesis lead to a variety of human diseases known as congenital disorders of glycosylation.

N-glycan precursor biosynthesis (module M00055, complete in this genome):
(1) Dolichyl phosphate => N-Acetyl-D-glucosaminyldiphosphodolichol. UDP-N-acetyl-alpha-D-glucosamine + Dolichyl phosphate <=> UMP + N-Acetyl-D-glucosaminyldiphosphodolichol (R05969, EC 2.7.8.15). Catalysed by UDP-N-acetylglucosamine--dolichyl-phosphate N-acetylglucosaminephosphotransferase: Alg7 (101895851).
(2) N-Acetyl-D-glucosaminyldiphosphodolichol => N,N'-Chitobiosyldiphosphodolichol. UDP-N-acetyl-D-glucosamine + N-Acetyl-D-glucosaminyldiphosphodolichol <=> UDP + N,N'-Chitobiosyldiphosphodolichol (R05970, EC 2.4.1.141). Catalysed by beta-1,4-N-acetylglucosaminyltransferase: 101894030, 131806530; beta-1,4-N-acetylglucosaminyltransferase: Alg14 (101899608).
(3) N,N'-Chitobiosyldiphosphodolichol => (GlcNAc)2 (Man)1 (PP-Dol)1. GDP-D-mannose + N,N'-Chitobiosyldiphosphodolichol <=> GDP + G00003 (R05972, EC 2.4.1.142). Catalysed by beta-1,4-mannosyltransferase: Alg1 (101889251).
(4) (GlcNAc)2 (Man)1 (PP-Dol)1 => (GlcNAc)2 (Man)2 (PP-Dol)1. GDP-D-mannose + G00003 <=> GDP + G00004 (R05973, EC 2.4.1.132). Catalysed by alpha-1,3/alpha-1,6-mannosyltransferase: Alg2 (101891935).
(5) (GlcNAc)2 (Man)2 (PP-Dol)1 => (GlcNAc)2 (Man)3 (PP-Dol)1. GDP-D-mannose + G00004 <=> GDP + G00005 (R06238, EC 2.4.1.257). Catalysed by alpha-1,3/alpha-1,6-mannosyltransferase: Alg2.
(6) (GlcNAc)2 (Man)3 (PP-Dol)1 => (GlcNAc)2 (Man)4 (PP-Dol)1. G00005 + GDP-D-mannose <=> G10526 + GDP (R06127, EC 2.4.1.131). Catalysed by alpha-1,2-mannosyltransferase: Alg11 (101901555).
(7) (GlcNAc)2 (Man)4 (PP-Dol)1 => (GlcNAc)2 (Man)5 (PP-Dol)1. G10526 + GDP-D-mannose <=> G00006 + GDP (R06128, EC 2.4.1.131). Catalysed by alpha-1,2-mannosyltransferase: Alg11.
(8) (GlcNAc)2 (Man)5 (PP-Dol)1 => (GlcNAc)2 (Man)6 (PP-Dol)1. Dolichyl phosphate D-mannose + G00006 <=> Dolichyl phosphate + G10595 (R06258, EC 2.4.1.258). Catalysed by alpha-1,3-mannosyltransferase: Alg3 (101887633).
(9) (GlcNAc)2 (Man)6 (PP-Dol)1 => (GlcNAc)2 (Man)7 (PP-Dol)1. Dolichyl phosphate D-mannose + G10595 <=> Dolichyl phosphate + G10596 (R06259, EC 2.4.1.259). Catalysed by alpha-1,2-mannosyltransferase: Alg9 (101887646).
(10) (GlcNAc)2 (Man)7 (PP-Dol)1 => (GlcNAc)2 (Man)8 (PP-Dol)1. Dolichyl phosphate D-mannose + G10596 <=> Dolichyl phosphate + G10597 (R06260, EC 2.4.1.260). Catalysed by alpha-1,6-mannosyltransferase: Alg12 (101900007).
(11) (GlcNAc)2 (Man)8 (PP-Dol)1 => (GlcNAc)2 (Man)9 (PP-Dol)1. Dolichyl phosphate D-mannose + G10597 <=> Dolichyl phosphate + G00007 (R06261, EC 2.4.1.261). Catalysed by alpha-1,2-mannosyltransferase: Alg9.
(12) From the substrate of step 1: Dolichyl phosphate => Dolichyl beta-D-glucosyl phosphate. UDP-glucose + Dolichyl phosphate <=> UDP + Dolichyl beta-D-glucosyl phosphate (R01005, EC 2.4.1.117). Catalysed by dolichyl-phosphate beta-glucosyltransferase: wol (101900105).
(13) Dolichyl beta-D-glucosyl phosphate + (GlcNAc)2 (Man)9 (PP-Dol)1 => (Glc)1 (GlcNAc)2 (Man)9 (PP-Dol)1. Dolichyl D-glucosyl phosphate + G00007 <=> Dolichyl phosphate + G10598 (R06262, EC 2.4.1.267). Catalysed by alpha-1,3-glucosyltransferase: gny (101901798).
(14) (Glc)1 (GlcNAc)2 (Man)9 (PP-Dol)1 => (Glc)2 (GlcNAc)2 (Man)9 (PP-Dol)1. Dolichyl D-glucosyl phosphate + G10598 <=> Dolichyl phosphate + G10599 (R06263, EC 2.4.1.265). Catalysed by alpha-1,3-glucosyltransferase: xit (101896220).
(15) (Glc)2 (GlcNAc)2 (Man)9 (PP-Dol)1 => (Glc)3 (GlcNAc)2 (Man)9 (PP-Dol)1. Dolichyl D-glucosyl phosphate + G10599 <=> Dolichyl phosphate + G00008 (R06264, EC 2.4.1.256). Catalysed by alpha-1,2-glucosyltransferase: Alg10 (101892420).

N-glycan precursor trimming (module M00073, complete in this genome):
(1) (Glc)3 (GlcNAc)2 (Man)9 (Asn)1 => (Glc)2 (GlcNAc)2 (Man)9 (Asn)1. H2O + G00009 <=> beta-D-Glucose + G00171 (R05979, EC 3.2.1.106). Catalysed by mannosyl-oligosaccharide glucosidase: GCS1 (101894492).
(2) (Glc)2 (GlcNAc)2 (Man)9 (Asn)1 => (Glc)1 (GlcNAc)2 (Man)9 (Asn)1. H2O + G00171 <=> D-Glucose + G00010 (R05980, EC 3.2.1.207). Catalysed by mannosyl-oligosaccharide alpha-1,3-glucosidase: GCS2alpha (101887491).
(3) (Glc)1 (GlcNAc)2 (Man)9 (Asn)1 => (GlcNAc)2 (Man)9 (Asn)1. H2O + G00010 <=> D-Glucose + G00011 (R05981, EC 3.2.1.207). Catalysed by mannosyl-oligosaccharide alpha-1,3-glucosidase: GCS2alpha.
(4) (GlcNAc)2 (Man)9 (Asn)1 => (GlcNAc)2 (Man)8 (Asn)1. H2O + G00011 <=> D-Mannose + G10694 (R06722, EC 3.2.1.209). Catalysed by endoplasmic reticulum Man9GlcNAc2 1,2-alpha-mannosidase: 101889535, 131805429.
(5) (GlcNAc)2 (Man)8 (Asn)1 => (GlcNAc)2 (Man)5 (Asn)1. G10694 + 3 H2O <=> G00012 + 3 D-Mannose (R12479, EC 3.2.1.113). Catalysed by mannosyl-oligosaccharide alpha-1,2-mannosidase: alpha-Man-Ia (101890227).

N-glycan biosynthesis, complex type (module M00075, partly present):
(1) (GlcNAc)3 (Man)5 (Asn)1 => (GlcNAc)3 (Man)3 (Asn)1. G00013 + 2 H2O <=> G00014 + 2 alpha-D-Mannose (R05984, EC 3.2.1.114). Catalysed by alpha-mannosidase II: 101898268, 131805876.
(2) (GlcNAc)3 (Man)3 (Asn)1 => (GlcNAc)4 (Man)3 (Asn)1. UDP-N-acetyl-D-glucosamine + G00014 <=> UDP + G00015 (R05985, EC 2.4.1.143). Catalysed by alpha-1,6-mannosyl-glycoprotein beta-1,2-N-acetylglucosaminyltransferase: 101890401, 101897349.
(3) (GlcNAc)4 (Man)3 (Asn)1 => (GlcNAc)5 (Man)3 (Asn)1. UDP-N-acetyl-D-glucosamine + G00015 <=> UDP + G00019 (R05986, EC 2.4.1.144). Catalysed by beta-1,4-mannosyl-glycoprotein beta-1,4-N-acetylglucosaminyltransferase: 101895677.
(4) From the product of step 2: (GlcNAc)4 (Man)3 (Asn)1 => (GlcNAc)5 (Man)3 (Asn)1. UDP-N-acetyl-D-glucosamine + G00015 <=> UDP + G00020 (R05987, EC 2.4.1.145). Catalysed by alpha-1,3-mannosylglycoprotein beta-1,4-N-acetylglucosaminyltransferase A/B: Mgat4a (101891834).
(5) (GlcNAc)5 (Man)3 (Asn)1 => (GlcNAc)6 (Man)3 (Asn)1. Reaction R05991. No gene is listed for this step.
(6) (GlcNAc)6 (Man)3 (Asn)1 => (GlcNAc)7 (Man)3 (Asn)1. Reaction R05992. No gene is listed for this step.
(7) From the product of step 2: (GlcNAc)4 (Man)3 (Asn)1 => Core fucose. GDP-L-fucose + G00015 <=> GDP + Core fucose (R05988, EC 2.4.1.68). Catalysed by glycoprotein 6-alpha-L-fucosyltransferase: FucT6 (101891448).
(8) Core fucose => (Gal)2 (GlcNAc)4 (LFuc)1 (Man)3 (Asn)1. Reaction R05989. No gene is listed for this step.
(9) (Gal)2 (GlcNAc)4 (LFuc)1 (Man)3 (Asn)1 => DS 3. Reaction R05990. No gene is listed for this step.

Further reactions:
* (Glc)3 (GlcNAc)2 (Man)9 (PP-Dol)1 + Protein asparagine => Dolichyl diphosphate + (Glc)3 (GlcNAc)2 (Man)9 (Asn)1. Protein asparagine + G00008 <=> Dolichyl diphosphate + G00009 (R05976, EC 2.4.99.18). Catalysed by dolichyl-diphosphooligosaccharide---protein glycosyltransferase subunit 4: 101897545; dolichyl-diphosphooligosaccharide---protein glycosyltransferase: Stt3A (101897059), 101900710; dolichyl-diphosphooligosaccharide---protein glycosyltransferase subunit 1 (ribophorin I): 101889760; dolichyl-diphosphooligosaccharide---protein glycosyltransferase subunit 2 (ribophorin II): OstDelta (101888805); dolichyl-diphosphooligosaccharide---protein glycosyltransferase subunit DAD1/OST2: Dad1 (101895870); dolichyl-diphosphooligosaccharide---protein glycosyltransferase subunit DDOST/WBP1: Ost48 (101888589); dolichyl-diphosphooligosaccharide---protein glycosyltransferase subunit MAGT1/TUSC3: Ostgamma (101899025); oligosaccharyltransferase complex subunit OSTC: 101893996, 131806548; transmembrane protein 258: kud (101893550); dolichyl-diphosphooligosaccharide--protein glycosyltransferase subunit KCP2: 101898095.
* Dolichol => Dolichyl phosphate. CTP + Dolichol <=> CDP + Dolichyl phosphate (R01018, EC 2.7.1.108). Catalysed by dolichol kinase: 101892672, Dolk (131801630).
* GDP-mannose + Dolichyl phosphate => Dolichyl phosphate D-mannose. GDP-mannose + Dolichyl phosphate <=> GDP + Dolichyl phosphate D-mannose (R01009, EC 2.4.1.83). Catalysed by dolichol-phosphate mannosyltransferase: Dpm1 (101898429); dolichol phosphate-mannose biosynthesis regulatory protein: Dpm2 (101896573); dolichol-phosphate mannosyltransferase subunit 3: Dpm3 (101887786).
* (GlcNAc)2 (Man)5 (Asn)1 => (GlcNAc)3 (Man)5 (Asn)1. UDP-N-acetyl-D-glucosamine + G00012 <=> UDP + G00013 (R05983, EC 2.4.1.101). Catalysed by alpha-1,3-mannosyl-glycoprotein beta-1,2-N-acetylglucosaminyltransferase: 101890826.
* Polyprenol => Dolichol. Dolichol + NADP+ <=> Polyprenol + NADPH + H+ (R12299, EC 1.3.1.94). Catalysed by 3-oxo-5-alpha-steroid 4-dehydrogenase 3 / polyprenol reductase: 101899650, 101900443, 131800346, 131803438.
* ditrans,polycis-Polyprenal => Dolichal. Dolichal + NADP+ <=> ditrans,polycis-Polyprenal + NADPH + H+ (R13444, EC 1.3.1.94). Catalysed by 3-oxo-5-alpha-steroid 4-dehydrogenase 3 / polyprenol reductase: 101899650, 101900443, 131800346, 131803438.

Interactions and regulation (reference wiring, genes placed by orthology):
* 101889535 [MAN1B]/131805429 [MAN1B] is linked to alpha-Man-Ia (relation type not given).
* alpha-Man-Ia is linked to 101890826 [MGAT1] (relation type not given).

Compounds on the reference map, across all species:
GDP-mannose; Dolichyl phosphate; Dolichol; Dolichyl diphosphate; Dolichyl beta-D-glucosyl phosphate; Protein asparagine; Dolichyl phosphate D-mannose; Polyprenol; ditrans,polycis-Polyprenal; Dolichal; N-Acetyl-D-glucosaminyldiphosphodolichol; N,N'-Chitobiosyldiphosphodolichol; (GlcNAc)2 (Man)1 (PP-Dol)1; (GlcNAc)2 (Man)2 (PP-Dol)1; (GlcNAc)2 (Man)3 (PP-Dol)1; (GlcNAc)2 (Man)5 (PP-Dol)1; (GlcNAc)2 (Man)9 (PP-Dol)1; (Glc)3 (GlcNAc)2 (Man)9 (PP-Dol)1; (Glc)3 (GlcNAc)2 (Man)9 (Asn)1; (Glc)1 (GlcNAc)2 (Man)9 (Asn)1; (GlcNAc)2 (Man)9 (Asn)1; (GlcNAc)2 (Man)5 (Asn)1; (GlcNAc)3 (Man)5 (Asn)1; (GlcNAc)3 (Man)3 (Asn)1; (GlcNAc)4 (Man)3 (Asn)1; Core fucose; (Gal)2 (GlcNAc)4 (LFuc)1 (Man)3 (Asn)1; DS 3; (GlcNAc)5 (Man)3 (Asn)1; (GlcNAc)5 (Man)3 (Asn)1; (GlcNAc)6 (Man)3 (Asn)1; (GlcNAc)7 (Man)3 (Asn)1; (Glc)2 (GlcNAc)2 (Man)9 (Asn)1; (GlcNAc)2 (Man)4 (PP-Dol)1; (GlcNAc)2 (Man)6 (PP-Dol)1; (GlcNAc)2 (Man)7 (PP-Dol)1; (GlcNAc)2 (Man)8 (PP-Dol)1; (Glc)1 (GlcNAc)2 (Man)9 (PP-Dol)1; (Glc)2 (GlcNAc)2 (Man)9 (PP-Dol)1; (GlcNAc)2 (Man)8 (Asn)1

Modules complete in this genome:
* N-glycan precursor biosynthesis (M00055)
* N-glycosylation by oligosaccharyltransferase (M00072)
* N-glycan precursor trimming (M00073)

Related pathways:
* Fructose and mannose metabolism; Other glycan degradation; Various types of N-glycan biosynthesis; Mannose type O-glycan biosynthesis; Amino sugar and nucleotide sugar metabolism; Glycosylphosphatidylinositol (GPI)-anchor biosynthesis; Terpenoid backbone biosynthesis
